Integrated stress response (ISR) signaling pathway - Acropora digitifera (stony coral)
KEGG pathway adf04156
Organism: Acropora digitifera (stony coral) (Eukaryotes > Animals > other Eumetazoa > Cnidarians)
Derived from the reference map by orthology, which does not show that the pathway is active here.
Class: Cellular Processes > Cell growth and death

Genes:
* 107342073: 78 kDa glucose-regulated protein-like [K09490; EC 5.6.1.10]
* 107336571: eIF-2-alpha kinase GCN2-like [K16196; EC 2.7.11.1]
* 107331794: gamma-aminobutyric acid receptor-associated protein [K08341]
* 107335880: gamma-aminobutyric acid receptor-associated protein-like 2 [K08341]
* 107342603: heat shock protein HSP 90-alpha-like [K04079]
* 107340849: coiled-coil-helix-coiled-coil-helix domain-containing protein 2-like [K22758]
* 107341907: metalloendopeptidase OMA1, mitochondrial-like [K23010; EC 3.4.24.-]
* 107352293: metalloendopeptidase OMA1, mitochondrial-like [K23010; EC 3.4.24.-]
* 107337414: protein sel-1 homolog 2-like [K29051]
* 107331600: eukaryotic translation initiation factor 2-alpha kinase 1-like [K16194; EC 2.7.11.1]
* 107335867: eukaryotic translation initiation factor 2 subunit 1-like [K03237]
* 107356155: eukaryotic translation initiation factor 2 subunit 2-like [K03238]
* 107339208: eukaryotic translation initiation factor 2 subunit 3, Y-linked-like [K03242]
* 107336868: translation initiation factor eIF-2B subunit alpha-like [K03239]
* 107327528: translation initiation factor eIF-2B subunit gamma-like [K03241]
* 107348359: translation initiation factor eIF-2B subunit delta-like [K03680]
* 107353171: translation initiation factor eIF-2B subunit epsilon-like [K03240]
* tRNA-Met: tRNA-Met [K14230]
* 107347774: serine/threonine-protein phosphatase alpha-2 isoform [K06269; EC 3.1.3.16]
* 107349641: serine/threonine-protein phosphatase PP1-beta catalytic subunit-like [K06269; EC 3.1.3.16]
* 107336004: 60 kDa heat shock protein, mitochondrial-like [K04077; EC 5.6.1.7]
* 107331957: growth factor receptor-bound protein 14-like [K20064]
* 107339137: serine/threonine-protein kinase mTOR-like [K07203; EC 2.7.11.1]
* 107355961: regulatory-associated protein of mTOR-like [K07204]
* 107340830: DEP domain-containing mTOR-interacting protein-like [K20402]
* 107356414: target of rapamycin complex subunit lst8-like [K08266]
* 107332715: telomere length regulation protein TEL2 homolog [K11137]
* 107342074: TELO2-interacting protein 1 homolog [K20403]
* 107342895: uncharacterized LOC107342895 [K07232; EC 4.3.2.7]
* 107342896: glutathione-specific gamma-glutamylcyclotransferase 1-like [K07232; EC 4.3.2.7]
